One subsystem of KBase model GCF_000340865.1, a genome-scale metabolic model of Candidatus Kinetoplastidibacterium stringomonadis TCC290E: 10 reactions and 10 genes.
The model file names no subsystems; reactions are grouped by the subsystem or pathway that their identifiers have in BiGG, VMH, KEGG or MetaCyc, so a group may be only a fragment of its pathway.

- 2-Oxoglutarate + L-histidinol-phosphate <=> L-Glutamate + imidazole acetol-phosphate in the cytosol. 5-Amino-2-oxopentanoate:2-oxoglutarate aminotransferase (EC 2.6.1.9), encoded by CONE_RS02145 and CONE_RS00120.
- ATP + PRPP => PPi + H+ + Phosphoribosyl-ATP in the cytosol. 1-(5-phospho-D-ribosyl)-ATP:diphosphate phospho-alpha-D-ribosyl-transferase (EC 2.4.2.17), encoded by CONE_RS00130.
- H2O + Phosphoribosyl-ATP => PPi + 2 H+ + Phosphoribosyl-AMP in the cytosol. Phosphoribosyl-ATP pyrophosphohydrolase (EC 3.6.1.31), encoded by CONE_RS00095 and CONE_RS00090.
- H2O + Phosphoribosyl-AMP <=> phosphoribosylformiminoaicar-phosphate in the cytosol. 1-(5-phospho-D-ribosyl)-AMP 1,6-hydrolase (EC 3.5.4.19), encoded by CONE_RS00095 and CONE_RS00090.
- H+ + phosphoribosylformiminoaicar-phosphate <=> phosphoribulosylformimino-AICAR-phosphate in the cytosol. N-(5'-Phospho-D-ribosylformimino)-5-amino-1- (5''-phospho-D-ribosyl)-4-imidazolecarboxamide ketol-isomerase (EC 5.3.1.16), encoded by CONE_RS00105.
- L-Glutamine + phosphoribulosylformimino-AICAR-phosphate => L-Glutamate + 2 H+ + D-erythro-imidazol-glycerol-phosphate + AICAR in the cytosol. Imidazole-glycerol-3-phosphate synthase (EC 2.4.2.-, 4.1.3.-, 4.3.2.10), encoded by CONE_RS00100 and CONE_RS00110.
- D-erythro-imidazol-glycerol-phosphate => H2O + imidazole acetol-phosphate in the cytosol. D-erythro-1-(Imidazol-4-yl)glycerol 3-phosphate hydro-lyase (EC 4.2.1.19), encoded by CONE_RS00115.
- H2O + L-histidinol-phosphate => Phosphate + L-Histidinol in the cytosol. L-Histidinol-phosphate phosphohydrolase (EC 3.1.3.15), no gene assigned.
- NAD + L-Histidinol <=> NADH + H+ + L-Histidinal in the cytosol. L-Histidinol:NAD+ oxidoreductase (EC 1.1.1.23), encoded by CONE_RS00125.
- H2O + NAD + L-Histidinal => NADH + 2 H+ + L-Histidine in the cytosol. L-Histidinal:NAD+ oxidoreductase (EC 1.1.1.23), encoded by CONE_RS00125.

Subsystem: Histidine metabolism